Glycine biosynthesis in Pedobacter kyungheensis

Class: Amino-acid biosynthesis. Proteins placed by automatic annotation (unreviewed entries).

Sub-pathway: glycine from L-serine
Step 1 of 1: glycine hydroxymethyltransferase (EC 2.1.2.1). Genes: glyA (OC25_11115, A0A0C1DIT8)
  (6R)-5,10-methylene-5,6,7,8-tetrahydrofolate + glycine + H2O = (6S)-5,6,7,8-tetrahydrofolate + L-serine [RHEA:15481]
